Pathway: Teichoic acid biosynthesis - Acinetobacter seifertii
KEGG pathway asei00552
Organism: Acinetobacter seifertii (Prokaryotes > Bacteria > other Gammaproteobacteria > Acinetobacter)
Projected from a reference pathway through KEGG orthologs, so not all of it need apply to this organism.
Class: Metabolism > Glycan biosynthesis and metabolism

[Reactions]
di-trans,poly-cis-Undecaprenyl diphosphate => di-trans,poly-cis-Undecaprenyl phosphate. di-trans,poly-cis-Undecaprenyl diphosphate + H2O <=> di-trans,poly-cis-Undecaprenyl phosphate + Orthophosphate (R05627, EC 3.6.1.27). Catalysed by undecaprenyl-diphosphatase: I8T81_03690, I8T81_14540; undecaprenyl-diphosphatase: I8T81_16245, I8T81_18785.
